L-valine biosynthesis in Dyadobacter koreensis

Class: Amino-acid biosynthesis. Proteins placed by automatic annotation (unreviewed entries).

Sub-pathway: L-valine from pyruvate
Step 1 of 4: acetolactate synthase (EC 2.2.1.6). Genes: SAMN04487995_5369 (A0A1H6ZUD8), SAMN04487995_5368 (A0A1H6ZUT5)
  2 pyruvate + H(+) = (2S)-2-acetolactate + CO2 [RHEA:25249]
Step 3 of 4: dihydroxy-acid dehydratase (EC 4.2.1.9). Genes: ilvD (SAMN04487995_5366, A0A1H7A4V5)
  (2R)-2,3-dihydroxy-3-methylbutanoate = 3-methyl-2-oxobutanoate + H2O [RHEA:24809]
  (2R,3R)-2,3-dihydroxy-3-methylpentanoate = (S)-3-methyl-2-oxopentanoate + H2O [RHEA:27694]
Step 4 of 4: branched-chain-amino-acid transaminase (EC 2.6.1.42). Genes: SAMN04487995_3051 (A0A1H6VM03)
  L-leucine + 2-oxoglutarate = 4-methyl-2-oxopentanoate + L-glutamate [RHEA:18321]
  L-valine + 2-oxoglutarate = 3-methyl-2-oxobutanoate + L-glutamate [RHEA:24813]
  L-isoleucine + 2-oxoglutarate = (S)-3-methyl-2-oxopentanoate + L-glutamate [RHEA:24801]
Step 4 of 4: branched-chain-amino-acid transaminase (EC 2.6.1.42). Genes: SAMN04487995_3780 (A0A1H6X8K1)
  L-isoleucine + 2-oxoglutarate = (S)-3-methyl-2-oxopentanoate + L-glutamate [RHEA:24801]
  L-leucine + 2-oxoglutarate = 4-methyl-2-oxopentanoate + L-glutamate [RHEA:18321]
  L-valine + 2-oxoglutarate = 3-methyl-2-oxobutanoate + L-glutamate [RHEA:24813]

Not placed at a step:
Other members. Genes: SAMN04487995_5370 (A0A1H6ZV52)
